A KEGG organism pathway
Organism: Mesomycoplasma neurolyticum (Prokaryotes > Bacteria > Mycoplasmatota > Mesomycoplasma)
Genes are placed on KEGG's reference pathway by orthology. The organism may not use every step.

[Reactions]
- D-Glucose 1-phosphate <=> D-Glucose 6-phosphate (R08639, EC 5.4.2.2). Catalysed by phosphoglucomutase: pgcA (NCTC10166_00498).
- D-Glucose => D-Glucose 6-phosphate. ATP + D-Glucose <=> ADP + D-Glucose 6-phosphate (R00299, EC 2.7.1.2). Catalysed by glucokinase: suk (NCTC10166_00246).

Name of this pathway: Streptomycin biosynthesis - Mesomycoplasma neurolyticum
KEGG pathway mnu00521
Class: Metabolism > Biosynthesis of other secondary metabolites
